Myo-inositol biosynthesis in Brachypodium distachyon

Class: Polyol metabolism. Proteins placed by automatic annotation (unreviewed entries).

Sub-pathway: myo-inositol from D-glucose 6-phosphate
Step 1 of 2: inositol-3-phosphate synthase (EC 5.5.1.4). Genes: LOC100842175 (I1H8P5), LOC100839116 (I1I3T8)
  D-glucose 6-phosphate = 1D-myo-inositol 3-phosphate [RHEA:10716]
Step 2 of 2: inositol-phosphate phosphatase (EC 3.1.3.25). Genes: LOC100844148 (I1GQI9), LOC100823772 (I1HXP2)
  a myo-inositol phosphate + H2O = myo-inositol + phosphate [RHEA:24056]
